Organism: Lusitaniella coriacea LEGE 07157. Proteins placed by automatic annotation (unreviewed entries).

Member: 6-carboxytetrahydropterin synthase (EC 4.1.2.50). Genes: IQ249_05930 (A0A8J7ASB9), queD (IQ249_05220, A0A8J7DU78)
  7,8-dihydroneopterin 3'-triphosphate + H2O = 6-carboxy-5,6,7,8-tetrahydropterin + triphosphate + acetaldehyde + 2 H(+) [RHEA:27966]
Member: 7-carboxy-7-deazaguanine synthase (EC 4.3.99.3). Genes: queE (IQ249_05225, A0A8J7DT42)
  6-carboxy-5,6,7,8-tetrahydropterin + H(+) = 7-carboxy-7-carbaguanine + NH4(+) [RHEA:27974]
Member: 7-cyano-7-deazaguanine synthase (EC 6.3.4.20). Genes: queC (IQ249_04675, A0A8J7B787)
  7-carboxy-7-carbaguanine + NH4(+) + 2 ATP = 7-cyano-7-carbaguanine + 2 AMP + 2 diphosphate + 2 H(+) [RHEA:27982]

Pathway: 7-cyano-7-deazaguanine biosynthesis (purine metabolism) in Lusitaniella coriacea LEGE 07157.
